Organism: Vanilla planifolia
Source: MapMan bin assignment (PLAZA 5.0)

Genes assigned to this bin (1):
- HPP92_022540

MapMan bin: Cellular respiration > oxidative phosphorylation > NADH dehydrogenase complex > non-core modules > beta subcomplex > component NDUFB7
Identifier: 2.4.1.4.2.5
Parent bin: Cellular respiration > oxidative phosphorylation > NADH dehydrogenase complex > non-core modules > beta subcomplex
